Target: Capn7
Organism: Mus musculus (translated from human by orthology)
Evidence: text mining, prediction, high-throughput screens or automatic expansion of pathway diagrams; not curated as such by hand
Identifier: Q9R1S8
Protein name: Calpain-7

Text-mined or predicted regulation:
Transcription factors without a cited paper, each regulates transcription of Capn7: Ctcf [ENCODE-proximal, PAZAR, DoRothEA confidence D]; Egr1 [ENCODE-proximal]; Ets1, Foxa1 [PAZAR, DoRothEA confidence D]; Glyr1 [ReMap, DoRothEA confidence D]